Sulfur metabolism in Albimonas donghaensis DSM 17890
Subsystem of EMBL GEMs Albimonas donghaensis DSM 17890, a genome-scale metabolic model of Albimonas donghaensis DSM 17890. It holds 3 reactions and 4 genes.
The model file names no subsystems; reactions are grouped by the subsystem or pathway that their identifiers have in BiGG, VMH, KEGG or MetaCyc, so a group may be only a fragment of its pathway.

reaction | equation | compartment | EC | gene rule | PMID
Adenosine 5'-phosphosulfate reductase; | Adenosine 5'-phosphosulfate + Reduced thioredoxin => AMP + 2 H+ + Sulfite + Oxidized thioredoxin | cytosol | 1.8.4.10 | WP_092681024.1 | -
Sulfite reductase (NADPH2) | 5 H+ + 3 NADPH + Sulfite => 3 H2O + Hydrogen sulfide + 3 NADP+ | cytosol | 1.8.1.2 | BLV24_RS08490 and BLV24_RS18695 | -
FMNH2 dependent monooxygenase | Reduced FMN + O2 + Taurine => Aminoacetaldehyde + FMN + H+ + H2O + Sulfite | cytosol | - | BLV24_RS00155 | -

Genes: WP_092681024.1, BLV24_RS00155, BLV24_RS08490, BLV24_RS18695